Organism: Antrihabitans cavernicola. Proteins placed by automatic annotation (unreviewed entries).

Member: coproporphyrinogen III oxidase (coproporphyrin-forming) (EC 1.3.3.15). Genes: FOY51_08420 (A0A5A7SCY9)
  coproporphyrinogen III + 3 O2 = coproporphyrin III + 3 H2O2 [RHEA:43436]
Member: coproporphyrin ferrochelatase (EC 4.99.1.9). Genes: cpfC (FOY51_09375, A0A5A7SBT0)
  Fe-coproporphyrin III + 2 H(+) = coproporphyrin III + Fe(2+) [RHEA:49572]

Pathway: protoheme biosynthesis (porphyrin-containing compound metabolism) in Antrihabitans cavernicola.
